Methylglyoxal degradation in Pontibacterium sinense

Class: Secondary metabolite metabolism. Proteins placed by automatic annotation (unreviewed entries).

Sub-pathway: (R)-lactate from methylglyoxal
Step 1 of 2: lactoylglutathione lyase (EC 4.4.1.5). Genes: gloA (IOQ59_15620, A0A8J7FCT7)
  (R)-S-lactoylglutathione = methylglyoxal + glutathione [RHEA:19069]
Step 2 of 2: hydroxyacylglutathione hydrolase (EC 3.1.2.6). Genes: gloB (IOQ59_07970, A0A8J7FGP8)
  an S-(2-hydroxyacyl)glutathione + H2O = a 2-hydroxy carboxylate + glutathione + H(+) [RHEA:21864]
